Transition from vegetative to reproductive shoot apical meristem

Organism: Zea mays
Source: Plant Reactome R-ZMA-8934257; GO: inflorescence development (GO:0010229)

Inferred computationally, by protein orthology, from the curated rice pathway; names of forms and residue numbers follow that pathway's proteins.

Parent pathway: Inflorescence development

Steps (the source gives no order; links and order are inferred where one step's product is used by another):

Reaction 1: Phosphorylation of FD1
Equation: FD1:CIPK3 -> Phosphorylated FD1:CIPK3
Compartment: nucleoplasm
Catalyst: LOC103633588, protein serine/threonine kinase activity (EC 2.7.11.-)
Where:
  FD1:CIPK3 = complex of LOC103633588, DLF1
  Phosphorylated FD1:CIPK3 = complex of LOC103633588, phospho-Zm00001d022613 (DLF1)
  phospho-Zm00001d022613 (DLF1): with phosphorylated residue
Leads to: step 2

Reaction 2: Release of phosphorylated FD1
Equation: Phosphorylated FD1:CIPK3 -> phospho-Zm00001d022613 (DLF1)
Compartment: nucleoplasm
Leads to: step 5, step 6

Reaction 3: Translocation of Hd3a:14-3-3 tetramer
Equation: Hd3a:GF14C heterotetramer [cytosol] -> Hd3a:14-3-3 tetramer [nucleoplasm]
Where:
  Hd3a:GF14C heterotetramer = complex of 2 Homologues of GF14C, 2 LOC100127524
  Homologues of GF14C = any of LOC103643291, LOC103644240, LOC103630574, LOC542194, LOC109940164, LOC100283140, LOC100285226
  Hd3a:14-3-3 tetramer = complex of 2 LOC100127524, 2 Homologues of GF14C
Leads to: step 5, step 6

Reaction 4: Translocation of RFT1:14-3-3 tetramer
Equation: Hd3a:GF14C heterotetramer [cytosol] -> Hd3a:14-3-3 tetramer [nucleoplasm]
Leads to: step 5, step 6

Reaction 5: Formation of FAC (Hd3a:14-3-3:FD1)
Equation: 2 phospho-Zm00001d022613 (DLF1) + Hd3a:14-3-3 tetramer -> FAC (Hd3a:14-3-3:FD1)
Compartment: nucleoplasm
Where:
  FAC (Hd3a:14-3-3:FD1) = complex of 2 phospho-Zm00001d022613 (DLF1), Hd3a:14-3-3 tetramer
Leads to: step 7

Reaction 6: Formation of FAC (RFT1:14-3-3:FD1)
Equation: Hd3a:14-3-3 tetramer + 2 phospho-Zm00001d022613 (DLF1) -> FAC (Hd3a:14-3-3:FD1)
Compartment: nucleoplasm
Leads to: step 7

Reaction 7: Expression of MADS15
Outputs: Homologues of MADS15
Compartment: nucleoplasm
Activators (+): FAC (Hd3a:14-3-3:FD1)
Where:
  Homologues of MADS15 = any of LOC542257, LOC541765

Reaction 8: Expression of MADS14
Outputs: Homologues of MADS14
Compartment: nucleoplasm
Where:
  Homologues of MADS14 = any of m15, m4

Participating genes (14): DLF1, LOC100127524, LOC100283140, LOC100285226, LOC103630574, LOC103633588, LOC103643291, LOC103644240, LOC109940164, LOC541765, LOC542194, LOC542257, m15, m4